Organism: Mus musculus (translated from human by orthology)

Regulation collected from pathway and interaction resources:
- Binding partners, no direction known: Top3b [HINT, IntAct; PMID 28176834, 33961781, 34329467]

Target: Tdrd3
Identifier: Q91W18
Protein name: Tudor domain-containing protein 3